Organism: Aerococcus urinaehominis. Proteins placed by automatic annotation (unreviewed entries).

Sub-pathway: L-seryl-tRNA(Sec) from L-serine and tRNA(Sec)
Step 1 of 1: serine--tRNA ligase (EC 6.1.1.11). Genes: serS (AWM75_08175, A0A0X8FMA5)
  tRNA(Ser) + L-serine + ATP = L-seryl-tRNA(Ser) + AMP + diphosphate + H(+) [RHEA:12292]
  tRNA(Sec) + L-serine + ATP = L-seryl-tRNA(Sec) + AMP + diphosphate + H(+) [RHEA:42580]

Pathway: selenocysteinyl-tRNA(Sec) biosynthesis (aminoacyl-trna biosynthesis) in Aerococcus urinaehominis.
